Tetrahydrofolate interconversion in Mycetohabitans endofungorum

Class: One-carbon metabolism. Proteins placed by automatic annotation (unreviewed entries).

Member: glycine hydroxymethyltransferase (EC 2.1.2.1). Genes: glyA (B0O95_1208, A0A2P5K700)
  (6R)-5,10-methylene-5,6,7,8-tetrahydrofolate + glycine + H2O = (6S)-5,6,7,8-tetrahydrofolate + L-serine [RHEA:15481]
Member: methylenetetrahydrofolate reductase (NADH) (EC 1.5.1.54); methylenetetrahydrofolate reductase [NAD(P)H] (EC 1.5.1.20). Genes: B0O95_102118 (A0A2P5KDD9)
  (6S)-5-methyl-5,6,7,8-tetrahydrofolate + NAD(+) = (6R)-5,10-methylene-5,6,7,8-tetrahydrofolate + NADH + H(+) [RHEA:19821]
Member: methenyltetrahydrofolate cyclohydrolase (EC 3.5.4.9); methylenetetrahydrofolate dehydrogenase (NADP(+)) (EC 1.5.1.5). Genes: folD (B0O95_105191, A0A2P5KBE0)
  (6R)-5,10-methenyltetrahydrofolate + H2O = (6R)-10-formyltetrahydrofolate + H(+) [RHEA:23700]
  (6R)-5,10-methylene-5,6,7,8-tetrahydrofolate + NADP(+) = (6R)-5,10-methenyltetrahydrofolate + NADPH [RHEA:22812]
